Valine, leucine and isoleucine degradation - Megamonas hypermegale
KEGG pathway mhg00280
Organism: Megamonas hypermegale (Prokaryotes > Bacteria > other Bacillota > Megamonas)
Derived from the reference map by orthology, which does not show that the pathway is active here.
Class: Metabolism > Amino acid metabolism

[Reactions]
* L-Leucine <=> 4-Methyl-2-oxopentanoate. L-Leucine + 2-Oxoglutarate <=> 4-Methyl-2-oxopentanoate + L-Glutamate (R01090, EC 2.6.1.42). Catalysed by branched-chain amino acid aminotransferase: MHY_17420.
* Enzyme N6-(dihydrolipoyl)lysine => Enzyme N6-(lipoyl)lysine. Enzyme N6-(dihydrolipoyl)lysine + NAD+ <=> Enzyme N6-(lipoyl)lysine + NADH + H+ (R07618, EC 1.8.1.4). Catalysed by dihydrolipoyl dehydrogenase: MHY_28860.
* (R)-Methylmalonyl-CoA <=> Succinyl-CoA (R00833, EC 5.4.99.2). Catalysed by methylmalonyl-CoA mutase: MHY_14060, MHY_14070; methylmalonyl-CoA mutase, N-terminal domain: MHY_07480; methylmalonyl-CoA mutase, C-terminal domain: MHY_07470.
* L-Valine <=> 3-Methyl-2-oxobutanoic acid. L-Valine + 2-Oxoglutarate <=> 3-Methyl-2-oxobutanoic acid + L-Glutamate (R01214, EC 2.6.1.42). Catalysed by branched-chain amino acid aminotransferase: MHY_17420.
* L-Isoleucine <=> (S)-3-Methyl-2-oxopentanoic acid. L-Isoleucine + 2-Oxoglutarate <=> (S)-3-Methyl-2-oxopentanoic acid + L-Glutamate (R02199, EC 2.6.1.42). Catalysed by branched-chain amino acid aminotransferase: MHY_17420.
* L-3-Aminoisobutanoate <=> (S)-Methylmalonate semialdehyde. L-3-Aminoisobutanoate + 2-Oxoglutarate <=> (S)-Methylmalonate semialdehyde + L-Glutamate (R04188, EC 2.6.1.22). Catalysed by 4-aminobutyrate aminotransferase / (S)-3-amino-2-methylpropionate transaminase / 5-aminovalerate transaminase: MHY_09940.
